MapMan bin: Protein homeostasis > protein storage > seed storage protein activities > 2S globulin
Species: Solanum lycopersicum
Database: MapMan bin assignment (MapMan store resource 539)
Identifier: 19.5.1.2
Parent bin: Protein homeostasis > protein storage > seed storage protein activities

Genes assigned to this bin (4):
Solyc11g005890, LOC101256061, Solyc11g072750, LOC101265800
